Cell cycle organisation > mitosis and meiosis > chromosome segregation > centromere assembly and maintenance > chromosome passenger complex (CPC)
Phyllostachys edulis, MapMan bin assignment (PLAZA 5.0)

Identifier: 13.3.2.2.1
Parent bin: Cell cycle organisation > mitosis and meiosis > chromosome segregation > centromere assembly and maintenance
Child terms with annotated genes: Cell cycle organisation > mitosis and meiosis > chromosome segregation > centromere assembly and maintenance > chromosome passenger complex (CPC) > kinase component beta-AURORA (2); Cell cycle organisation > mitosis and meiosis > chromosome segregation > centromere assembly and maintenance > chromosome passenger complex (CPC) > component INCENP/WYRD (4); Cell cycle organisation > mitosis and meiosis > chromosome segregation > centromere assembly and maintenance > chromosome passenger complex (CPC) > component BORR (3)

Cell cycle organisation > mitosis and meiosis > chromosome segregation > centromere assembly and maintenance > chromosome passenger complex (CPC) > kinase component beta-AURORA (2):
- PH02Gene17786
- PH02Gene20999

Cell cycle organisation > mitosis and meiosis > chromosome segregation > centromere assembly and maintenance > chromosome passenger complex (CPC) > component INCENP/WYRD (4):
PH02Gene01243, PH02Gene05967, PH02Gene21551, PH02Gene43310

Cell cycle organisation > mitosis and meiosis > chromosome segregation > centromere assembly and maintenance > chromosome passenger complex (CPC) > component BORR (3):
PH02Gene04986, PH02Gene21202, PH02Gene33248
